# RNA processing > RNA surveillance > exosome complex

Organism: Actinidia chinensis
Source: MapMan bin assignment (PLAZA 5.0)

RNA processing > RNA surveillance > exosome complex > EXO9 core complex (11):
Actinidia00724 Actinidia02806 Actinidia06829 Actinidia07149 Actinidia11671 Actinidia17236 Actinidia19099 Actinidia24113 Actinidia24311 Actinidia30274 Actinidia38546

RNA processing > RNA surveillance > exosome complex > associated co-factor activities (21):
Actinidia13004, Actinidia38524, Actinidia19529, Actinidia09716, Actinidia19593, Actinidia14148, Actinidia29370, Actinidia15209, Actinidia15540, Actinidia37806, Actinidia21273, Actinidia25131, Actinidia27264, Actinidia17335, Actinidia10993, Actinidia29638, Actinidia03934, Actinidia36110, Actinidia22888, Actinidia10244, Actinidia12812

Identifier: 16.4.1
Parent bin: RNA processing > RNA surveillance
Child terms with annotated genes: RNA processing > RNA surveillance > exosome complex > EXO9 core complex (11); RNA processing > RNA surveillance > exosome complex > associated co-factor activities (21)
